Path2Models BMID000000140280: Biotin metabolism
Organism: Mycobacterium intracellulare MOTT-64
9 reactions and 11 genes.
The model assigns no subsystems; reactions are grouped by the KEGG pathway of their KEGG reaction, so a group may be only a fragment of its pathway. Arrows are two-way because the pipeline did not curate directions.

reaction | equation | compartment | EC | gene rule | PMID
MNXR48741_i: Biotinyl-5'-AMP:apo-[carboxylase] ligase (AMP-forming) | H(+) + AMP + Holo-[carboxylase] ⇌ biotinyl-5'-AMP + Apo-[carboxylase] | intracellular | 6.3.4.10, 6.3.4.11, 6.3.4.15, 6.3.4.9 | OCQ_RS20655 | -
MNXR934_i: biotin:CoA ligase (AMP-forming) | H(+) + ATP + biotin ⇌ diphosphate(3-) + biotinyl-5'-AMP | intracellular | 6.2.1.11, 6.3.4.10, 6.3.4.11, 6.3.4.15, 6.3.4.9 | OCQ_RS20655 | -
MNXR59220_i: dethiobiotin:sulfur sulfurtransferase | 2 H(+) + dethiobiotin(1-) + 2 S-adenosyl-L-methionine + 2 e(-) + a sulfur acceptor ⇌ biotin + 2 5'-deoxyadenosine + 2 L-methionine zwitterion | intracellular | 2.8.1.6 | bioB | -
MNXR1455_i: 7,8-Diaminononanoate:carbon-dioxide cyclo-ligase | 3 H(+) + dethiobiotin(1-) + ADP + phosphate ⇌ 7,8-diaminononanoate cation + CO(2) + ATP | intracellular | 6.3.3.3 | bioD | -
MNXR733_i: 6-Carboxyhexanoyl-CoA:L-alanine C-carboxyhexanoyltransferase (decarboxylating) | H(+) + L-alanine zwitterion + pimeloyl-CoA(5-) ⇌ 8-amino-7-oxononanoic acid zwitterion + CoA + CO(2) | intracellular | 2.3.1.47 | OCQ_RS15165 | -
MNXR700_i: S-Adenosyl-L-methionine:8-amino-7-oxononanoate aminotransferase | 8-amino-7-oxononanoic acid zwitterion + S-adenosyl-L-methionine ⇌ 7,8-diaminononanoate cation + S-adenosyl-4-methylthio-2-oxobutanoate | intracellular | 2.6.1.62 | OCQ_RS15170 | -
MNXR61376_i: RXN-11484.c | 8-amino-7-oxononanoic acid zwitterion + CO(2) + holo-[acyl-carrier protein] ⇌ Pimelyl-[acyl-carrier protein] + L-alanine zwitterion | intracellular | 2.3.1.47 | OCQ_RS15165 | -
MNXR61368_i: 3-hydroxyglutaryl-[acp]-methyl-ester:NADP+ oxidoreductase | H(+) + NADPH + 3-Ketoglutaryl-[acp] methyl ester ⇌ NADP(+) + 3-Hydroxyglutaryl-[acp] methyl ester | intracellular | 1.1.1.100 | ipdF or OCQ_RS02850 or fabG or fabG or OCQ_RS14320 or OCQ_RS20365 or OCQ_RS24000 | -
MNXR61372_i: 3-hydroxypimeloyl-[acp]-methyl-ester:NADP+ oxidoreductase | H(+) + NADPH + 3-Ketopimeloyl-[acp] methyl ester ⇌ NADP(+) + 3-Hydroxypimeloyl-[acp] methyl ester | intracellular | 1.1.1.100 | ipdF or OCQ_RS02850 or fabG or fabG or OCQ_RS14320 or OCQ_RS20365 or OCQ_RS24000 | -

Genes: OCQ_RS20655, bioB, bioD, OCQ_RS15170, OCQ_RS15165, ipdF, OCQ_RS02850, fabG, OCQ_RS14320, OCQ_RS20365, OCQ_RS24000